Pathway: Butanoate metabolism - Ostreococcus tauri
KEGG pathway ota00650
Organism: Ostreococcus tauri (Eukaryotes > Plants > Green algae > Mamiellophyceae)
Genes are placed on KEGG's reference pathway by orthology. The organism may not use every step.
Class: Metabolism > Carbohydrate metabolism

[GABA (gamma-Aminobutyrate) shunt (module M00027, partly present)]
Step 1: L-Glutamate => 4-Aminobutanoate. L-Glutamate <=> 4-Aminobutanoate + CO2 (R00261, EC 4.1.1.15). Catalysed by glutamate decarboxylase: OT_ostta02g03460.
Step 2: 4-Aminobutanoate <=> Succinate semialdehyde. 4-Aminobutanoate + 2-Oxoglutarate <=> Succinate semialdehyde + L-Glutamate (R01648, EC 2.6.1.19). Catalysed by 4-aminobutyrate aminotransferase / (S)-3-amino-2-methylpropionate transaminase: OT_ostta10g02200.
Step 3: Succinate semialdehyde => Succinate. Reaction R00713 or R00714. No gene is listed for this step.

[Further reactions]
  Pyruvate => (S)-2-Acetolactate. (S)-2-Acetolactate + CO2 <=> 2 Pyruvate (R00226, EC 2.2.1.6). Catalysed by acetolactate synthase I/II/III large subunit: OT_ostta14g00820, OT_ostta16g02080; acetolactate synthase I/III small subunit: OT_ostta11g00540.
  4-Hydroxybutanoic acid <=> Succinate semialdehyde. 4-Hydroxybutanoic acid + NADP+ <=> Succinate semialdehyde + H+ + NADPH (R09281, EC 1.1.1.-). Catalysed by glyoxylate/succinic semialdehyde reductase: OT_ostta05g00220, OT_ostta12g00290.
